# Ribosome - Acidilobus saccharovorans
KEGG pathway asc03010
Organism: Acidilobus saccharovorans (Prokaryotes > Archaea > Thermoproteota > Acidilobus)
Derived from the reference map by orthology, which does not show that the pathway is active here.
Only part of this genome's gene assignments is listed here.
Class: Genetic Information Processing > Translation

## Genes
ASAC_R0004: 23S ribosomal RNA [K01980]
ASAC_0249: large subunit ribosomal protein L1 [K02863]
ASAC_0248: large subunit ribosomal protein L10 [K02864]
ASAC_1233: large subunit ribosomal protein L10e [K02866]
ASAC_0244: large subunit ribosomal protein L11 [K02867]
ASAC_0247: large subunit ribosomal protein L12 [K02869]
ASAC_0228: large subunit ribosomal protein L14 [K02874]
ASAC_0178: large subunit ribosomal protein L14e [K02875]
ASAC_1226: large subunit ribosomal protein L15 [K02876]
ASAC_1133: large subunit ribosomal protein L15e [K02877]
ASAC_1223: large subunit ribosomal protein L18 [K02881]
ASAC_1007: large subunit ribosomal protein L18e [K02883]
ASAC_1222: large subunit ribosomal protein L19e [K02885]
ASAC_1273: 50S ribosomal protein L2P [K02886]
ASAC_0426: large subunit ribosomal protein L21e [K02889]
ASAC_0233: large subunit ribosomal protein L22 [K02890]
ASAC_0934: large subunit ribosomal protein L23 [K02892]
ASAC_0227: large subunit ribosomal protein L24 [K02895]
ASAC_1142: large subunit ribosomal protein L24e [K02896]
ASAC_0231: large subunit ribosomal protein L29 [K02904]
ASAC_0936: large subunit ribosomal protein L3 [K02906]
ASAC_1225: large subunit ribosomal protein L30 [K02907]
ASAC_1178: large subunit ribosomal protein L30e [K02908]
ASAC_1128: large subunit ribosomal protein L31e [K02910]
ASAC_1221: large subunit ribosomal protein L32e [K02912]
ASAC_1136: large subunit ribosomal protein L37Ae [K02921]
ASAC_0919: large subunit ribosomal protein L37e [K02922]
ASAC_0474: large subunit ribosomal protein L38e [K02923]
ASAC_1127: large subunit ribosomal protein L39e [K02924]
ASAC_1109: ubiquitin-large subunit ribosomal protein L40e [K02927]
ASAC_0201: large subunit ribosomal protein L44e [K02929]
ASAC_0935: large subunit ribosomal protein L4e [K02930]
ASAC_0225: large subunit ribosomal protein L5 [K02931]
ASAC_1012: large subunit ribosomal protein L7Ae [K02936]
ASAC_1009: small subunit ribosomal protein S11 [K02948]
ASAC_1180: small subunit ribosomal protein S12 [K02950]
ASAC_1011: small subunit ribosomal protein S13 [K02952]
ASAC_0224: small subunit ribosomal protein S14 [K02954]
ASAC_1102: small subunit ribosomal protein S15 [K02956]
ASAC_0229: small subunit ribosomal protein S17 [K02961]
ASAC_0313: small subunit ribosomal protein S17e [K02962]
ASAC_0234: small subunit ribosomal protein S19 [K02965]
ASAC_1213: small subunit ribosomal protein S19e [K02966]
ASAC_1003: small subunit ribosomal protein S2 [K02967]
ASAC_0592: small subunit ribosomal protein S24e [K02974]
ASAC_1110: small subunit ribosomal protein S26e [K02976]
ASAC_0591: ubiquitin-small subunit ribosomal protein S27Ae [K02977]
ASAC_1081: small subunit ribosomal protein S28e [K02979]
ASAC_0232: small subunit ribosomal protein S3 [K02982]
ASAC_1312: small subunit ribosomal protein S30e [K02983]
ASAC_1103: small subunit ribosomal protein S3Ae [K02984]
ASAC_1010: small subunit ribosomal protein S4 [K02986]
ASAC_0226: small subunit ribosomal protein S4e [K02987]
ASAC_1224: small subunit ribosomal protein S5 [K02988]
ASAC_1098: small subunit ribosomal protein S6e [K02991]
ASAC_1182: small subunit ribosomal protein S7 [K02992]
ASAC_0223: small subunit ribosomal protein S8 [K02994]
ASAC_1268: small subunit ribosomal protein S8e [K02995]
ASAC_1005: small subunit ribosomal protein S9 [K02996]
ASAC_0170: small subunit ribosomal protein aS21 [K07580]
